Clusters of the STRING functional association network
Organism: Bombyx mori

Mixed, incl. COPI vesicle coat, and emp24/gp25L/p24 family/GOLD: P90srk, COPD, H9ISB5_BOMMO, H9ISB6_BOMMO, Copg1, H9IXD3_BOMMO, H9J007_BOMMO, COPB2, H9J7M0_BOMMO, H9J8F6_BOMMO, H9JAG3_BOMMO, H9JCC8_BOMMO, H9JCP2_BOMMO, H9JCY3_BOMMO, H9JDP2_BOMMO, COPZ, H9JMH2_BOMMO, H9JN56_BOMMO, Copg2, H9JS15_BOMMO, COPE, H9JTW9_BOMMO, H9JVE9_BOMMO, H9JVX6_BOMMO, H9JW04_BOMMO, Q1HQA9_BOMMO
COPI vesicle coat, and emp24/gp25L/p24 family/GOLD: COPD, Copg1, COPB2, H9JAG3_BOMMO, H9JCY3_BOMMO, COPZ, H9JMH2_BOMMO, H9JN56_BOMMO, Copg2, H9JS15_BOMMO, COPE, H9JTW9_BOMMO, H9JVX6_BOMMO, H9JW04_BOMMO, Q1HQA9_BOMMO
COPI vesicle coat: COPD, Copg1, COPB2, H9JCY3_BOMMO, COPZ, H9JMH2_BOMMO, Copg2, H9JS15_BOMMO, COPE, H9JW04_BOMMO
COPI vesicle coat: COPD, COPB2, H9JMH2_BOMMO, COPE, H9JW04_BOMMO
Dsl1/NZR complex, and Centromere/kinetochore Zw10: H9IXD3_BOMMO, H9J8F6_BOMMO, H9JCC8_BOMMO, H9JCP2_BOMMO, H9JVE9_BOMMO
Retrograde transport at the Trans-Golgi-Network: H9IUZ0_BOMMO, H9IVT3_BOMMO, H9IZM3_BOMMO, H9J078_BOMMO, H9J0C9_BOMMO, H9J0D8_BOMMO, H9J260_BOMMO, H9J5P5_BOMMO, H9J6D4_BOMMO, H9J768_BOMMO, H9J980_BOMMO, H9JCC5_BOMMO, H9JDB8_BOMMO, H9JER6_BOMMO, H9JIL1_BOMMO, H9JKE0_BOMMO, H9JM72_BOMMO, H9JQW1_BOMMO, H9JRI0_BOMMO, H9JRI4_BOMMO, H9JSD9_BOMMO, H9JSX6_BOMMO, H9JSX7_BOMMO, H9JWZ3_BOMMO, Q1HPQ8_BOMMO
Golgi transport complex, and GARP complex: H9IVT3_BOMMO, H9IZM3_BOMMO, H9J0C9_BOMMO, H9J0D8_BOMMO, H9J260_BOMMO, H9J6D4_BOMMO, H9J768_BOMMO, H9J980_BOMMO, H9JCC5_BOMMO, H9JDB8_BOMMO, H9JER6_BOMMO, H9JIL1_BOMMO, H9JM72_BOMMO, H9JQW1_BOMMO, H9JRI0_BOMMO, H9JRI4_BOMMO, H9JSD9_BOMMO, H9JWZ3_BOMMO
Golgi transport complex, and Late endosome to Golgi transport: H9IZM3_BOMMO, H9J0D8_BOMMO, H9J260_BOMMO, H9J6D4_BOMMO, H9J768_BOMMO, H9J980_BOMMO, H9JCC5_BOMMO, H9JDB8_BOMMO, H9JIL1_BOMMO, H9JQW1_BOMMO, H9JRI4_BOMMO, H9JSD9_BOMMO
Golgi transport complex: H9J0D8_BOMMO, H9J768_BOMMO, H9JCC5_BOMMO, H9JRI4_BOMMO, H9JSD9_BOMMO
GARP complex: H9IVT3_BOMMO, H9J0C9_BOMMO, H9JER6_BOMMO, H9JM72_BOMMO, H9JRI0_BOMMO
COPII-coated ER to Golgi transport vesicle, and Golgi Cisternae Pericentriolar Stack Reorganization: BmorCPG16, H9IVS1_BOMMO, H9IVS2_BOMMO, H9IWL4_BOMMO, H9IWW8_BOMMO, H9IXE5_BOMMO, H9IZ19_BOMMO, H9IZ49_BOMMO, H9J5I6_BOMMO, H9J5R2_BOMMO, H9J9B6_BOMMO, H9J9N2_BOMMO, H9JA57_BOMMO, H9JBD0_BOMMO, H9JD17_BOMMO, H9JD18_BOMMO, H9JD19_BOMMO, H9JDK7_BOMMO, H9JDK8_BOMMO, H9JDK9_BOMMO, H9JFS0_BOMMO, H9JH15_BOMMO, H9JKM0_BOMMO, H9JKM1_BOMMO, H9JM22_BOMMO, Ser, H9JMT6_BOMMO, H9JMU9_BOMMO, H9JMV0_BOMMO, H9JUY0_BOMMO
COPII-coated ER to Golgi transport vesicle, and Vesicle coating: H9IVS1_BOMMO, H9IVS2_BOMMO, H9IWL4_BOMMO, H9IWW8_BOMMO, H9IZ19_BOMMO, H9J5R2_BOMMO, H9J9B6_BOMMO, H9JDK7_BOMMO, H9JDK8_BOMMO, H9JDK9_BOMMO, H9JFS0_BOMMO, H9JH15_BOMMO, H9JMT6_BOMMO, H9JMU9_BOMMO, H9JMV0_BOMMO, H9JUY0_BOMMO
Regulation of COPII vesicle coating, and COPII-coated vesicle cargo loading: H9IWL4_BOMMO, H9IZ19_BOMMO, H9J5R2_BOMMO, H9J9B6_BOMMO, H9JDK7_BOMMO, H9JDK8_BOMMO, H9JH15_BOMMO, H9JMU9_BOMMO, H9JMV0_BOMMO, H9JUY0_BOMMO
COPII-coated vesicle cargo loading: H9J5R2_BOMMO, H9JDK8_BOMMO, H9JH15_BOMMO, H9JMU9_BOMMO, H9JUY0_BOMMO
Mannose binding, and Cargo concentration in the ER: H9IVS1_BOMMO, H9IVS2_BOMMO, H9IWW8_BOMMO, H9JFS0_BOMMO, H9JMT6_BOMMO
Golgi Cisternae Pericentriolar Stack Reorganization, and Golgi vesicle docking: BmorCPG16, H9IXE5_BOMMO, H9IZ49_BOMMO, H9J5I6_BOMMO, H9J9N2_BOMMO, H9JA57_BOMMO, H9JBD0_BOMMO, H9JD17_BOMMO, H9JD18_BOMMO, H9JD19_BOMMO, H9JKM0_BOMMO, H9JKM1_BOMMO
Proline-rich region binding, and Golgi vesicle docking: H9J5I6_BOMMO, H9J9N2_BOMMO, H9JD17_BOMMO, H9JD19_BOMMO, H9JKM0_BOMMO, H9JKM1_BOMMO
Golgi Cisternae Pericentriolar Stack Reorganization: H9IXE5_BOMMO, H9IZ49_BOMMO, H9JA57_BOMMO, H9JBD0_BOMMO, H9JD18_BOMMO
TRAPP complex, and RAB geranylgeranylation: H9ISG0_BOMMO, H9ITD2_BOMMO, H9IV39_BOMMO, H9IV46_BOMMO, H9IWD0_BOMMO, H9IXC0_BOMMO, H9IY70_BOMMO, H9IY86_BOMMO, H9IYW4_BOMMO, H9J0G3_BOMMO, H9J0J7_BOMMO, H9J0J8_BOMMO, H9J124_BOMMO, H9J1T6_BOMMO, H9J2P5_BOMMO, H9J426_BOMMO, H9J5Q6_BOMMO, H9J7H2_BOMMO, H9J7Q2_BOMMO, H9J8M2_BOMMO, H9J9M8_BOMMO, H9JBQ7_BOMMO, H9JE67_BOMMO, H9JEG2_BOMMO, H9JGS0_BOMMO, H9JHJ1_BOMMO, H9JHY1_BOMMO, H9JJP1_BOMMO, H9JL67_BOMMO, H9JMB2_BOMMO, H9JP26_BOMMO, H9JP27_BOMMO, H9JT82_BOMMO, H9JTN1_BOMMO, H9JU65_BOMMO, H9JX76_BOMMO, H9JX77_BOMMO, H9JYE0_BOMMO, rabB
RAB geranylgeranylation, and Domain in Tre-2, BUB2p, and Cdc16p. Probable Rab-GAPs.: H9ITD2_BOMMO, H9IV39_BOMMO, H9IV46_BOMMO, H9IWD0_BOMMO, H9IXC0_BOMMO, H9IY70_BOMMO, H9IYW4_BOMMO, H9J0G3_BOMMO, H9J0J7_BOMMO, H9J0J8_BOMMO, H9J124_BOMMO, H9J2P5_BOMMO, H9J426_BOMMO, H9J5Q6_BOMMO, H9J7Q2_BOMMO, H9J9M8_BOMMO, H9JBQ7_BOMMO, H9JE67_BOMMO, H9JEG2_BOMMO, H9JJP1_BOMMO, H9JMB2_BOMMO, H9JP26_BOMMO, H9JU65_BOMMO, H9JYE0_BOMMO, rabB
Rab-protein geranylgeranyltransferase complex, and Rab subfamily of small GTPases: H9IV39_BOMMO, H9IV46_BOMMO, H9IWD0_BOMMO, H9IYW4_BOMMO, H9J124_BOMMO, H9J426_BOMMO, H9J5Q6_BOMMO, H9J7Q2_BOMMO, H9J9M8_BOMMO, H9JE67_BOMMO, H9JJP1_BOMMO, H9JP26_BOMMO, rabB
Rab-protein geranylgeranyltransferase complex, and GDP dissociation inhibitor: H9IV39_BOMMO, H9IV46_BOMMO, H9IYW4_BOMMO, H9J124_BOMMO, H9J7Q2_BOMMO, rabB
Mixed, incl. Ribosomal large subunit biogenesis, and Ribosome localization: H2E288_BOMMO, H9ISA0_BOMMO, H9ISB3_BOMMO, H9IT94_BOMMO, H9IVK3_BOMMO, H9IWI4_BOMMO, H9IZ08_BOMMO, H9J0G4_BOMMO, H9J134_BOMMO, H9J1N4_BOMMO, Nopp34, H9J5P4_BOMMO, H9J720_BOMMO, H9J7G0_BOMMO, H9J7G7_BOMMO, H9J7S2_BOMMO, H9J7Z5_BOMMO, H9J7Z6_BOMMO, H9JA12_BOMMO, H9JAH9_BOMMO, H9JAI0_BOMMO, H9JAI1_BOMMO, H9JAP3_BOMMO, H9JB77_BOMMO, H9JCL8_BOMMO, H9JCQ0_BOMMO, H9JDT9_BOMMO, H9JE70_BOMMO, H9JE97_BOMMO, H9JEK8_BOMMO, H9JFF9_BOMMO, H9JGR9_BOMMO, H9JID5_BOMMO, H9JKD2_BOMMO, H9JKK6_BOMMO, H9JMN5_BOMMO, H9JN27_BOMMO, H9JNI8_BOMMO, H9JNJ9_BOMMO, H9JNK0_BOMMO, H9JQL6_BOMMO, H9JR65_BOMMO, H9JR86_BOMMO, H9JRG7_BOMMO, H9JRK5_BOMMO, H9JS63_BOMMO, H9JSN6_BOMMO, H9JTB3_BOMMO, H9JTS4_BOMMO, H9JVR1_BOMMO, H9JVY6_BOMMO, H9JWY1_BOMMO, H9JX78_BOMMO, H9JX92_BOMMO, H9JXK5_BOMMO, Q1HQ59_BOMMO, Tinp1
Domain in Tre-2, BUB2p, and Cdc16p. Probable Rab-GAPs.: H9J0G3_BOMMO, H9J2P5_BOMMO, H9JBQ7_BOMMO, H9JU65_BOMMO, H9JYE0_BOMMO
Ribosomal large subunit biogenesis, and CBF/Mak21 family: H2E288_BOMMO, H9ISA0_BOMMO, H9ISB3_BOMMO, H9IT94_BOMMO, H9IVK3_BOMMO, H9J0G4_BOMMO, H9J134_BOMMO, H9J1N4_BOMMO, Nopp34, H9J5P4_BOMMO, H9J720_BOMMO, H9J7G0_BOMMO, H9J7G7_BOMMO, H9J7S2_BOMMO, H9J7Z5_BOMMO, H9J7Z6_BOMMO, H9JAH9_BOMMO, H9JAI0_BOMMO, H9JAI1_BOMMO, H9JAP3_BOMMO, H9JB77_BOMMO, H9JCL8_BOMMO, H9JCQ0_BOMMO, H9JDT9_BOMMO, H9JE97_BOMMO, H9JEK8_BOMMO, H9JFF9_BOMMO, H9JGR9_BOMMO, H9JID5_BOMMO, H9JKD2_BOMMO, H9JKK6_BOMMO, H9JMN5_BOMMO, H9JN27_BOMMO, H9JNI8_BOMMO, H9JNJ9_BOMMO, H9JNK0_BOMMO, H9JQL6_BOMMO, H9JRG7_BOMMO, H9JRK5_BOMMO, H9JS63_BOMMO, H9JTB3_BOMMO, H9JTS4_BOMMO, H9JVR1_BOMMO, H9JVY6_BOMMO, H9JWY1_BOMMO, H9JX78_BOMMO, H9JX92_BOMMO, H9JXK5_BOMMO, Tinp1
TRAPPII protein complex: H9ISG0_BOMMO, H9IY86_BOMMO, H9J1T6_BOMMO, H9J8M2_BOMMO, H9JGS0_BOMMO, H9JHJ1_BOMMO, H9JHY1_BOMMO, H9JL67_BOMMO, H9JP27_BOMMO, H9JTN1_BOMMO
TRAPPII protein complex: H9IY86_BOMMO, H9J8M2_BOMMO, H9JHY1_BOMMO, H9JP27_BOMMO, H9JTN1_BOMMO
Preribosome, large subunit precursor, and Ribosomal large subunit biogenesis: H2E288_BOMMO, H9ISA0_BOMMO, H9ISB3_BOMMO, H9IT94_BOMMO, H9IVK3_BOMMO, H9J0G4_BOMMO, H9J134_BOMMO, Nopp34, H9J5P4_BOMMO, H9J720_BOMMO, H9J7G0_BOMMO, H9J7G7_BOMMO, H9J7S2_BOMMO, H9JAP3_BOMMO, H9JB77_BOMMO, H9JCL8_BOMMO, H9JCQ0_BOMMO, H9JE97_BOMMO, H9JEK8_BOMMO, H9JFF9_BOMMO, H9JGR9_BOMMO, H9JID5_BOMMO, H9JKD2_BOMMO, H9JKK6_BOMMO, H9JMN5_BOMMO, H9JN27_BOMMO, H9JNI8_BOMMO, H9JNJ9_BOMMO, H9JNK0_BOMMO, H9JQL6_BOMMO, H9JRK5_BOMMO, H9JS63_BOMMO, H9JTB3_BOMMO, H9JTS4_BOMMO, H9JVR1_BOMMO, H9JWY1_BOMMO, H9JX78_BOMMO, H9JX92_BOMMO, H9JXK5_BOMMO, Tinp1
Mixed, incl. Exocyst, and Skeletal myofibril assembly: H9IXX3_BOMMO, H9IXX4_BOMMO, H9J1K5_BOMMO, H9J2H6_BOMMO, H9J2L5_BOMMO, H9J630_BOMMO, H9JBU2_BOMMO, H9JF73_BOMMO, H9JI42_BOMMO, H9JJS8_BOMMO, H9JJS9_BOMMO, H9JM73_BOMMO, H9JN48_BOMMO, H9JP85_BOMMO, H9JTV7_BOMMO, H9JUD3_BOMMO, H9JVZ4_BOMMO, H9JW28_BOMMO, H9JXG1_BOMMO, Rab-10, Rab11
Exocyst, and Myosin V complex: H9J1K5_BOMMO, H9J2H6_BOMMO, H9J2L5_BOMMO, H9J630_BOMMO, H9JBU2_BOMMO, H9JI42_BOMMO, H9JJS8_BOMMO, H9JJS9_BOMMO, H9JM73_BOMMO, H9JN48_BOMMO, H9JTV7_BOMMO, H9JUD3_BOMMO, H9JVZ4_BOMMO, H9JW28_BOMMO, H9JXG1_BOMMO, Rab11
Exocyst: H9J1K5_BOMMO, H9J2H6_BOMMO, H9J630_BOMMO, H9JBU2_BOMMO, H9JI42_BOMMO, H9JM73_BOMMO, H9JN48_BOMMO, H9JTV7_BOMMO, H9JVZ4_BOMMO, H9JW28_BOMMO
Exocyst: H9J1K5_BOMMO, H9JI42_BOMMO, H9JN48_BOMMO, H9JTV7_BOMMO, H9JVZ4_BOMMO
Preribosome, large subunit precursor, and Ribosomal large subunit assembly: H9ISA0_BOMMO, H9IT94_BOMMO, H9IVK3_BOMMO, H9J0G4_BOMMO, H9J134_BOMMO, Nopp34, H9J720_BOMMO, H9J7G0_BOMMO, H9J7G7_BOMMO, H9J7S2_BOMMO, H9JAP3_BOMMO, H9JCL8_BOMMO, H9JCQ0_BOMMO, H9JEK8_BOMMO, H9JFF9_BOMMO, H9JGR9_BOMMO, H9JKD2_BOMMO, H9JKK6_BOMMO, H9JN27_BOMMO, H9JNI8_BOMMO, H9JNK0_BOMMO, H9JQL6_BOMMO, H9JRK5_BOMMO, H9JS63_BOMMO, H9JTS4_BOMMO, H9JWY1_BOMMO, Tinp1
Mixed, incl. Myosin V complex, and Golgi vesicle fusion to target membrane: H9J2L5_BOMMO, H9JJS8_BOMMO, H9JJS9_BOMMO, H9JUD3_BOMMO, H9JXG1_BOMMO, Rab11
Preribosome, large subunit precursor, and CBF/Mak21 family: H9ISA0_BOMMO, H9IT94_BOMMO, H9IVK3_BOMMO, H9J0G4_BOMMO, Nopp34, H9J7G0_BOMMO, H9J7G7_BOMMO, H9JAP3_BOMMO, H9JCL8_BOMMO, H9JEK8_BOMMO, H9JFF9_BOMMO, H9JGR9_BOMMO, H9JKD2_BOMMO, H9JN27_BOMMO, H9JNK0_BOMMO, H9JRK5_BOMMO
Mixed, incl. Endosomal vesicle fusion, and Domain present in VPS9: H9ISE6_BOMMO, H9ITV2_BOMMO, H9IVH8_BOMMO, H9IX40_BOMMO, H9IZY8_BOMMO, H9J179_BOMMO, H9J7I8_BOMMO, H9J7N4_BOMMO, H9JA66_BOMMO, H9JB11_BOMMO, H9JC92_BOMMO, H9JCF5_BOMMO, H9JD89_BOMMO, H9JDS5_BOMMO, H9JEJ0_BOMMO, H9JEJ2_BOMMO, H9JEU9_BOMMO, H9JFR1_BOMMO, H9JK64_BOMMO, H9JKF3_BOMMO, H9JMH8_BOMMO, H9JMH9_BOMMO, H9JQ82_BOMMO, H9JTD5_BOMMO, H9JTD6_BOMMO, H9JTK6_BOMMO, H9JTW5_BOMMO, H9JWU3_BOMMO, Q19N36_BOMMO
HOPS complex, and Mon1-Ccz1 complex: H9IX40_BOMMO, H9J7I8_BOMMO, H9J7N4_BOMMO, H9JA66_BOMMO, H9JB11_BOMMO, H9JC92_BOMMO, H9JCF5_BOMMO, H9JD89_BOMMO, H9JDS5_BOMMO, H9JEU9_BOMMO, H9JKF3_BOMMO, H9JQ82_BOMMO, H9JTD5_BOMMO, H9JTD6_BOMMO, H9JTK6_BOMMO, H9JWU3_BOMMO
HOPS complex, and Mon1-Ccz1 complex: H9J7I8_BOMMO, H9J7N4_BOMMO, H9JA66_BOMMO, H9JC92_BOMMO, H9JCF5_BOMMO, H9JD89_BOMMO, H9JDS5_BOMMO, H9JEU9_BOMMO, H9JQ82_BOMMO, H9JTK6_BOMMO, H9JWU3_BOMMO
HOPS complex: H9J7N4_BOMMO, H9JA66_BOMMO, H9JC92_BOMMO, H9JD89_BOMMO, H9JDS5_BOMMO, H9JEU9_BOMMO
Preribosome, large subunit precursor, and CBF/Mak21 family: H9ISA0_BOMMO, H9IT94_BOMMO, H9J0G4_BOMMO, Nopp34, H9J7G0_BOMMO, H9JAP3_BOMMO, H9JCL8_BOMMO, H9JFF9_BOMMO, H9JGR9_BOMMO, H9JKD2_BOMMO, H9JN27_BOMMO
